One subsystem of EMBL GEMs Paenibacillus herberti R33, a genome-scale metabolic model of Paenibacillus herberti R33: 17 reactions and 13 genes.
The model file names no subsystems; reactions are grouped by the subsystem or pathway that their identifiers have in BiGG, VMH, KEGG or MetaCyc, so a group may be only a fragment of its pathway.

1. Adenosylhomocysteinase, EC 3.3.1.1
   S-Adenosyl-L-homocysteine + H2O <-> Adenosine + L-Homocysteine  (cytosol)
   Genes: WP_089522744.1

2. Cystathionine beta synthase, EC 4.2.1.22
   L-Homocysteine + L-Serine -> L-Cystathionine + H2O  (cytosol)
   Genes: WP_089526583.1

3. Cystathionine g lyase, EC 4.4.1.1
   L-Cystathionine + H2O -> 2-Oxobutanoate + L-Cysteine + Ammonium  (cytosol)
   Genes: WP_089526660.1

4. Metb1, EC 2.5.1.48
   L-Cysteine + O Acetyl L homoserine -> Acetate + L-Cystathionine + H+  (cytosol)
   Genes: WP_089526660.1

5. Cystathionine b-lyase, EC 4.4.1.8
   L-Cystathionine + H2O -> L-Homocysteine + Ammonium + Pyruvate  (cytosol)
   Genes: WP_089526377.1 or WP_089526658.1 or WP_089526660.1

6. Methionine synthase, EC 2.1.1.13
   5-Methyltetrahydrofolate + L-Homocysteine -> H+ + L-Methionine + 5,6,7,8-Tetrahydrofolate  (cytosol)
   Genes: WP_089523539.1 or WP_089526934.1

7. Methionine adenosyltransferase, EC 2.5.1.6
   ATP + H2O + L-Methionine -> S-Adenosyl-L-methionine + Phosphate + Diphosphate  (cytosol)
   Genes: WP_089524965.1

8. Methionine g lyase, EC 4.4.1.11
   H2O + L-Methionine -> 2-Oxobutanoate + Ammonium + Methanethiol  (cytosol)
   Genes: WP_089523552.1

9. O-succinylhomoserine lyase (L-cysteine), EC 2.5.1.48
   L-Cysteine + O-Succinyl-L-homoserine -> L-Cystathionine + H+ + Succinate  (cytosol)
   Genes: WP_089526660.1

10. S-adenosylhomocysteine nucleosidase, EC 3.2.2.9
   S-Adenosyl-L-homocysteine + H2O -> Adenine + S-Ribosyl-L-homocysteine  (cytosol)
   Genes: WP_089522906.1

11. 1 2 dihydroxy 3 keto 5 methylthiopentene dioxygenase  2 keto 4 methylthiobutyrate
   O2 + 1 2 dihydroxy 3 keto 5 methylthiopentene -> Formate + 2-keto-4-methylthiobutyrate  (cytosol)
   Genes: WP_089523540.1

12. Homoserine O trans acetylase, EC 2.3.1.31
   Acetyl-CoA + L-Homoserine <-> Coenzyme A + O Acetyl L homoserine  (cytosol)
   Genes: WP_089522617.1 or WP_089526662.1

13. O acetylhomoserine  thiol  lyase, EC 2.5.1.49
   Hydrogen sulfide + O Acetyl L homoserine -> Acetate + H+ + L-Homocysteine  (cytosol)
   Genes: WP_089522617.1 or WP_089526660.1

14. Homoserine O-succinyltransferase, EC 2.3.1.46
   L-Homoserine + Succinyl-CoA -> Coenzyme A + O-Succinyl-L-homoserine  (cytosol)
   Genes: WP_089526662.1

15. O succinylhomoserine lyase  H2S, EC 2.5.1.-, 2.5.1.48
   Hydrogen sulfide + O-Succinyl-L-homoserine -> L-Homocysteine + Succinate  (cytosol)
   Genes: WP_089526660.1

16. O-succinylhomoserine lyase (H2S), EC 2.5.1.48
   Hydrogen sulfide + O-Succinyl-L-homoserine -> H+ + L-Homocysteine + Succinate  (cytosol)
   Genes: WP_089522617.1 or WP_089526660.1

17. O succinylhomoserine lyase  elimination   reversible, EC 4.2.99.9
   H2O + O-Succinyl-L-homoserine -> 2-Oxobutanoate + H+ + Ammonium + Succinate  (cytosol)
   Genes: WP_089526660.1

Genes: WP_089522744.1, WP_089522906.1, WP_089522617.1, WP_089526660.1, WP_089526377.1, WP_089526658.1, WP_089526583.1, WP_089523540.1, WP_089526662.1, WP_089524965.1, WP_089523552.1, WP_089523539.1, WP_089526934.1

Subsystem: Methionine Metabolism